heme b biosynthesis I (aerobic)

Organism: Solanum pennellii
Source: SpennelliiCyc enzyme list, placed on PMN pathways by enzyme name (computationally predicted pathway/genome database)

Steps:
1. uroporphyrinogen-III + 4 H+ => coproporphyrinogen III + 4 CO2 (EC 4.1.1.37; UROGENDECARBOX-RXN)
   enzyme: uroporphyrinogen decarboxylase, encoded by Sopen10g003130, Sopen06g014940
2. coproporphyrinogen III + dioxygen + 2 H+ => protoporphyrinogen IX + 2 CO2 + 2 H2O (EC 1.3.3.3; RXN0-1461)
   enzyme: coproporphyrinogen III oxidase, encoded by Sopen10g001130
3. protoporphyrinogen IX + 3 dioxygen => protoporphyrin IX + 3 hydrogen peroxide (EC 1.3.3.4; PROTOPORGENOXI-RXN)
   enzyme: protoporphyrinogen oxidase, encoded by Sopen03g001080, Sopen01g030600
4. protoporphyrin IX + Fe2+ => protoheme + 2 H+ (EC 4.98.1.1; PROTOHEMEFERROCHELAT-RXN; location: periplasm (sensu Gram-negative Bacteria), cytosol)
   enzyme: ferrochelatase, encoded by Sopen08g019090, Sopen08g019340, Sopen05g015850

Genes (8): Sopen10g003130, Sopen06g014940, Sopen10g001130, Sopen03g001080, Sopen01g030600, Sopen08g019090, Sopen08g019340, Sopen05g015850

Identifier: HEME-BIOSYNTHESIS-II
Pathway class: Heme b Biosynthesis
Part of: superpathay of heme b biosynthesis from glutamate
Linked pathways: heme b -> protoheme + (2E,6E)-farnesyl diphosphate + H2O => ferroheme o + diphosphate; uroporphyrinogen-III -> tetrapyrrole biosynthesis I (from glutamate)
Evidence in the reference record: experimental

Summary (from the reference record of this pathway):
General background: Heme (protoheme, heme b) is an iron-containing prosthetic group found in many essential proteins including cytochromes and heme-containing globins. It is a porphyrin member of the cyclic tetrapyrroles. It is biosynthesized as protoheme, but different derivatives of protoheme can be formed that differ in modifications to the porphyrin ring, including how it is bound to the protein, such as for instance in heme o or heme d. The protoheme biosynthetic pathway shown here for plants is generally found in archae and some bacteria (including ECOLI) [PMID 13680202] [PMID 12177321] [PMID 16093570]. In all these organisms the tetrapyrrole biosynthesis pathway starts with glutamate (see tetrapyrrole biosynthesis I (from glutamate)). Plants biosynthesize heme and compounds derived from heme via glutamate for various biological functions such as photosynthetic and respiratory cytochromes (energy transduction), oxidases (catalase, peroxidase) employed for scavenging reactive oxygen species (ROS), hemoglobin including leghemoglobin (oxygen homeostasis) and cytochrome P450 for the production of specialized (secondary) metabolites [PMID 17416636]. There is a similar pathway for the biosynthesis of heme in E.coli and several other species of bacteria. However, it includes an enzyme, anaerobic coproporphyrinogen III oxidase (EC 1.3.99.22), that can catalyze the transition from coproporphyrinogen III to protoporphyrinogen IX without the need for molecular oxygen. This enzyme is found in many bacteria, but does not appear to be present in archaea or eukarya (the only reference for the enzyme in a eukaryote is in the organism Tetrahymena thermophila, but this finding is based on sequence analysis alone, and has not been verified biochemically) [PMID 12114526]. About the pathway: There are several branchpoints along the way from glutamate to heme that give rise to various other essential, structural related compounds of heme. One branch point at uroporphyrinogen-III leads to biosynthesis of siroheme (see siroheme biosynthesis), a heme-like prosthetic group that is found in only two but indispensable plant enzymes, sulfite and nitrite reductases [PMID 9006913]. A second branch point at protoporphyrin IX leads to biosynthesis of chlorophyll in plants (see 3,8-divinyl-chlorophyllide a biosynthesis I (aerobic, light-dependent)) and bacteriochlorophyll in photosynthetic bacteria. Two enzymes at that branchpoint, i.e. ferrochelatase [PMID 17416636] and Mg-chelatase decide whether protoporphyrin IX is channeled towards Mg-containing chlorophyllides or Fe-containing hemes. The two ferrochelatases (FC1 and FC2) found in Arabidopsis thaliana have been identified and characterized. The difference in expression pattern and localization between the two ferrochelatases has been interpreted as a division of the corresponding function. FC1 has been shown to be co-expressed with the entry enzyme of the tetrapyrrole biosynthesis I (from glutamate), i.e. glutamyl-tRNA reductase (HEMA2) and is involved under normal conditions in heme biosynthesis in non-photosynthetic tissues. However, under oxidative stress, FC1 together with HEMA2 is induced in photosynthetic tissues and contributes to heme supply for defensive hemoproteins such as cytochrome P450's. The other cooperative pair, i.e. FC2 and HEMA1 is involved under normal conditions in heme biosynthesis in photosynthetic tissues [PMID 17416636]. Two more enzymes involved in the heme biosynthesis have been characterized in Arabidopsis thaliana so far. Coproporphyrinogen III oxidase, which forms protoporphyrinogen IX by oxidative decarboxylation and protoporphyrinogen oxidase generating protoporphyrin IX the aforementioned branchpoint compound of the pathway [PMID 8982084].
